Lelliottia_amnigena_S43_bc43__testmultiplegenomes_RAST_fbamodel_SEED_model (TheMEMOLab/SalmonMicrobialGenomeAtlas_SMGA): Reactions with no subsystem (part 2 of 5)
Organism: Lelliottia amnigena
393 reactions and 565 genes.

58. Trimethylamine N-oxide reductase (demethylmenaquinol 8) (rxn09315_c0)
   H+ + (CH3)3NO + 2-Demethylmenaquinol 8 ⇌ H2O + (CH3)3N + 2-Demethylmenaquinone 8  (cytosol_0)
   Genes: (Lelliottia_amnigena_S43_bc43__testmultiplegenomes.RAST.CDS.6956 or Lelliottia_amnigena_S43_bc43__testmultiplegenomes.RAST.CDS.6955 or Lelliottia_amnigena_S43_bc43__testmultiplegenomes.RAST.CDS.6954 or Lelliottia_amnigena_S43_bc43__testmultiplegenomes.RAST.CDS.6953) or (Lelliottia_amnigena_S43_bc43__testmultiplegenomes.RAST.CDS.6959 or Lelliottia_amnigena_S43_bc43__testmultiplegenomes.RAST.CDS.6958) or Lelliottia_amnigena_S43_bc43__testmultiplegenomes.RAST.CDS.6957

59. Dimethyl sulfoxide reductase (Demethylmenaquinol 8) (rxn08356_c0)
   DMSO + 2-Demethylmenaquinol 8 ⇌ H2O + Methyl sulfide + 2-Demethylmenaquinone 8  (cytosol_0)
   Genes: (Lelliottia_amnigena_S43_bc43__testmultiplegenomes.RAST.CDS.6956 or Lelliottia_amnigena_S43_bc43__testmultiplegenomes.RAST.CDS.6955 or Lelliottia_amnigena_S43_bc43__testmultiplegenomes.RAST.CDS.6954 or Lelliottia_amnigena_S43_bc43__testmultiplegenomes.RAST.CDS.6953) or (Lelliottia_amnigena_S43_bc43__testmultiplegenomes.RAST.CDS.6958 or Lelliottia_amnigena_S43_bc43__testmultiplegenomes.RAST.CDS.6959) or Lelliottia_amnigena_S43_bc43__testmultiplegenomes.RAST.CDS.6957

60. Dimethyl sulfoxide reductase (Menaquinol 8) (rxn08354_c0)
   DMSO + Menaquinol 8 ⇌ H2O + Methyl sulfide + Menaquinone 8  (cytosol_0)
   Genes: (Lelliottia_amnigena_S43_bc43__testmultiplegenomes.RAST.CDS.6954 or Lelliottia_amnigena_S43_bc43__testmultiplegenomes.RAST.CDS.6953 or Lelliottia_amnigena_S43_bc43__testmultiplegenomes.RAST.CDS.6956 or Lelliottia_amnigena_S43_bc43__testmultiplegenomes.RAST.CDS.6955) or (Lelliottia_amnigena_S43_bc43__testmultiplegenomes.RAST.CDS.6959 or Lelliottia_amnigena_S43_bc43__testmultiplegenomes.RAST.CDS.6958) or Lelliottia_amnigena_S43_bc43__testmultiplegenomes.RAST.CDS.6957

61. NADH dehydrogenase (menaquinone-8 & 0 protons) (rxn08971_c0), EC 1.6.5.3
   NADH + H+ + Menaquinone 8 → NAD + Menaquinol 8  (cytosol_0)
   Genes: Lelliottia_amnigena_S43_bc43__testmultiplegenomes.RAST.CDS.1750 or Lelliottia_amnigena_S43_bc43__testmultiplegenomes.RAST.CDS.1749 or Lelliottia_amnigena_S43_bc43__testmultiplegenomes.RAST.CDS.7334 or Lelliottia_amnigena_S43_bc43__testmultiplegenomes.RAST.CDS.7333

62. Malate dehydrogenase (menaquinone 8 as acceptor) (rxn08901_c0), EC 1.1.99.16
   L-Malate + Menaquinone 8 → Oxaloacetate + Menaquinol 8  (cytosol_0)
   Genes: Lelliottia_amnigena_S43_bc43__testmultiplegenomes.RAST.CDS.1283 or Lelliottia_amnigena_S43_bc43__testmultiplegenomes.RAST.CDS.1284 or Lelliottia_amnigena_S43_bc43__testmultiplegenomes.RAST.CDS.1281 or Lelliottia_amnigena_S43_bc43__testmultiplegenomes.RAST.CDS.1285 or Lelliottia_amnigena_S43_bc43__testmultiplegenomes.RAST.CDS.1282

63. L-Lactate dehydrogenase (menaquinone) (rxn08793_c0), EC 1.1.2.3
   L-Lactate + Menaquinone 8 → Pyruvate + Menaquinol 8  (cytosol_0)
   Genes: (Lelliottia_amnigena_S43_bc43__testmultiplegenomes.RAST.CDS.1519 or Lelliottia_amnigena_S43_bc43__testmultiplegenomes.RAST.CDS.1517 or Lelliottia_amnigena_S43_bc43__testmultiplegenomes.RAST.CDS.1521 or Lelliottia_amnigena_S43_bc43__testmultiplegenomes.RAST.CDS.1520) or (Lelliottia_amnigena_S43_bc43__testmultiplegenomes.RAST.CDS.427 or Lelliottia_amnigena_S43_bc43__testmultiplegenomes.RAST.CDS.428)

64. dihydroorotic acid (menaquinone-8) (rxn08336_c0), EC 1.3.3.1
   S-Dihydroorotate + Menaquinone 8 → Orotate + Menaquinol 8  (cytosol_0)
   Genes: Lelliottia_amnigena_S43_bc43__testmultiplegenomes.RAST.CDS.7036 or Lelliottia_amnigena_S43_bc43__testmultiplegenomes.RAST.CDS.7037

65. isopentadecanoyl-CDPdiacylglycerol:sn-glycerol-3-phosphate 3-phosphatidyltransferase (rxn10262_c0), EC 2.7.8.5
   Glycerol-3-phosphate + CDP-1,2-diisopentadecanoylglycerol ⇌ CMP + Diisopentadecanoylphosphatidylglycerophosphate  (cytosol_0)
   Genes: Lelliottia_amnigena_S43_bc43__testmultiplegenomes.RAST.CDS.697

66. isopentadecanoyl-Phosphatidylglycerophosphate phosphohydrolase (rxn10268_c0), EC 3.1.3.27
   H2O + Diisopentadecanoylphosphatidylglycerophosphate → Phosphate + H+ + Diisopentadecanoylphosphatidylglycerol  (cytosol_0)
   Genes: Lelliottia_amnigena_S43_bc43__testmultiplegenomes.RAST.CDS.2069

67. anteisopentadecanoyl-glycerol-3-phosphate O-acyltransferase (rxn10209_c0), EC 2.3.1.15
   Glycerol-3-phosphate + fa4coa → CoA + 1-anteisopentadecanoyl-sn-glycerol 3-phosphate  (cytosol_0)
   Genes: (Lelliottia_amnigena_S43_bc43__testmultiplegenomes.RAST.CDS.216 or Lelliottia_amnigena_S43_bc43__testmultiplegenomes.RAST.CDS.215) or Lelliottia_amnigena_S43_bc43__testmultiplegenomes.RAST.CDS.3836

68. isoheptadecanoyl-glycerol-3-phosphate O-acyltransferase (rxn10205_c0), EC 2.3.1.15
   Glycerol-3-phosphate + fa11coa → CoA + 1-isoheptadecanoyl-sn-glycerol 3-phosphate  (cytosol_0)
   Genes: (Lelliottia_amnigena_S43_bc43__testmultiplegenomes.RAST.CDS.215 or Lelliottia_amnigena_S43_bc43__testmultiplegenomes.RAST.CDS.216) or Lelliottia_amnigena_S43_bc43__testmultiplegenomes.RAST.CDS.3836

69. Lysophospholipase L2 (2-acylglycerophosphotidate, n-C12:0) (rxn08817_c0), EC 3.1.1.5
   H2O + 2-dodecanoyl-sn-glycerol 3-phosphate ⇌ 2 H+ + Glycerol-3-phosphate + ddca  (cytosol_0)
   Genes: Lelliottia_amnigena_S43_bc43__testmultiplegenomes.RAST.CDS.4817 or Lelliottia_amnigena_S43_bc43__testmultiplegenomes.RAST.CDS.4814 or Lelliottia_amnigena_S43_bc43__testmultiplegenomes.RAST.CDS.4813 or Lelliottia_amnigena_S43_bc43__testmultiplegenomes.RAST.CDS.4816 or Lelliottia_amnigena_S43_bc43__testmultiplegenomes.RAST.CDS.4815

70. Lysophospholipase L1 (2-acylglycerophosphotidate, n-C12:0) (periplasm) (rxn08796_c0), EC 3.1.1.5
   H2O + 1-dodecanoyl-sn-glycerol 3-phosphate ⇌ H+ + Glycerol-3-phosphate + ddca  (cytosol_0)
   Genes: Lelliottia_amnigena_S43_bc43__testmultiplegenomes.RAST.CDS.4815 or Lelliottia_amnigena_S43_bc43__testmultiplegenomes.RAST.CDS.4816 or Lelliottia_amnigena_S43_bc43__testmultiplegenomes.RAST.CDS.4814 or Lelliottia_amnigena_S43_bc43__testmultiplegenomes.RAST.CDS.4813 or Lelliottia_amnigena_S43_bc43__testmultiplegenomes.RAST.CDS.4817

71. Lysophospholipase L2 (2-acylglycerophosphotidate, n-C18:1) (rxn08823_c0), EC 3.1.1.5
   H2O + 2-octadec-11-enoyl-sn-glycerol 3-phosphate ⇌ 2 H+ + Glycerol-3-phosphate + octadecenoate  (cytosol_0)
   Genes: Lelliottia_amnigena_S43_bc43__testmultiplegenomes.RAST.CDS.4815 or Lelliottia_amnigena_S43_bc43__testmultiplegenomes.RAST.CDS.4816 or Lelliottia_amnigena_S43_bc43__testmultiplegenomes.RAST.CDS.4814 or Lelliottia_amnigena_S43_bc43__testmultiplegenomes.RAST.CDS.4813 or Lelliottia_amnigena_S43_bc43__testmultiplegenomes.RAST.CDS.4817

72. Lysophospholipase L1 (2-acylglycerophosphotidate, n-C18:1) (periplasm) (rxn08802_c0), EC 3.1.1.5
   H2O + 1-octadec-11-enoyl-sn-glycerol 3-phosphate ⇌ 2 H+ + Glycerol-3-phosphate + octadecenoate  (cytosol_0)
   Genes: Lelliottia_amnigena_S43_bc43__testmultiplegenomes.RAST.CDS.4817 or Lelliottia_amnigena_S43_bc43__testmultiplegenomes.RAST.CDS.4813 or Lelliottia_amnigena_S43_bc43__testmultiplegenomes.RAST.CDS.4814 or Lelliottia_amnigena_S43_bc43__testmultiplegenomes.RAST.CDS.4816 or Lelliottia_amnigena_S43_bc43__testmultiplegenomes.RAST.CDS.4815

73. anteisopentadecanoyl-CDPdiacylglycerol:sn-glycerol-3-phosphate 3-phosphatidyltransferase (rxn10263_c0), EC 2.7.8.5
   Glycerol-3-phosphate + CDP-1,2-dianteisopentadecanoylglycerol ⇌ CMP + Dianteisopentadecanoylphosphatidylglycerophosphate  (cytosol_0)
   Genes: Lelliottia_amnigena_S43_bc43__testmultiplegenomes.RAST.CDS.697

74. anteisopentadecanoyl-Phosphatidylglycerophosphate phosphohydrolase (rxn10269_c0), EC 3.1.3.27
   H2O + Dianteisopentadecanoylphosphatidylglycerophosphate → Phosphate + H+ + Dianteisopentadecanoylphosphatidylglycerol  (cytosol_0)
   Genes: Lelliottia_amnigena_S43_bc43__testmultiplegenomes.RAST.CDS.2069

75. glycerol-3-phosphate acyltransferase (C18:0) (rxn08551_c0), EC 2.3.1.15
   H+ + Glycerol-3-phosphate + Octadecanoyl-ACP → ACP + 1-octadecanoyl-sn-glycerol 3-phosphate  (cytosol_0)
   Genes: (Lelliottia_amnigena_S43_bc43__testmultiplegenomes.RAST.CDS.215 or Lelliottia_amnigena_S43_bc43__testmultiplegenomes.RAST.CDS.216) or Lelliottia_amnigena_S43_bc43__testmultiplegenomes.RAST.CDS.3836

76. stearyl-ACP:[acyl-carrier-protein] transferase (rxn05459_c0), EC 2.3.1.3
   CoA + H+ + Octodecanoyl-ACP ⇌ strcoa + ACP  (cytosol_0)
   Genes: Lelliottia_amnigena_S43_bc43__testmultiplegenomes.RAST.CDS.7304 or Lelliottia_amnigena_S43_bc43__testmultiplegenomes.RAST.CDS.4343 or Lelliottia_amnigena_S43_bc43__testmultiplegenomes.RAST.CDS.4345 or Lelliottia_amnigena_S43_bc43__testmultiplegenomes.RAST.CDS.4344 or Lelliottia_amnigena_S43_bc43__testmultiplegenomes.RAST.CDS.7303

77. acyl-[acyl-carrier-protein] synthetase  (n-C16:1) (rxn08017_c0), EC 6.2.1.20
   ATP + ACP + hexadecenoate → PPi + AMP + 2 H+ + Hexadecenoyl-ACP  (cytosol_0)
   Genes: (Lelliottia_amnigena_S43_bc43__testmultiplegenomes.RAST.CDS.3330 or Lelliottia_amnigena_S43_bc43__testmultiplegenomes.RAST.CDS.3331 or Lelliottia_amnigena_S43_bc43__testmultiplegenomes.RAST.CDS.3333 or Lelliottia_amnigena_S43_bc43__testmultiplegenomes.RAST.CDS.3332) or Lelliottia_amnigena_S43_bc43__testmultiplegenomes.RAST.CDS.7306 or (Lelliottia_amnigena_S43_bc43__testmultiplegenomes.RAST.CDS.3332 or Lelliottia_amnigena_S43_bc43__testmultiplegenomes.RAST.CDS.3333 or Lelliottia_amnigena_S43_bc43__testmultiplegenomes.RAST.CDS.3331 or Lelliottia_amnigena_S43_bc43__testmultiplegenomes.RAST.CDS.3330)

78. glycerol-3-phosphate acyltransferase (C16:1) (rxn08550_c0), EC 2.3.1.15
   2 H+ + Glycerol-3-phosphate + Hexadecenoyl-ACP → ACP + 1-hexadec-9-enoyl-sn-glycerol 3-phosphate  (cytosol_0)
   Genes: (Lelliottia_amnigena_S43_bc43__testmultiplegenomes.RAST.CDS.216 or Lelliottia_amnigena_S43_bc43__testmultiplegenomes.RAST.CDS.215) or Lelliottia_amnigena_S43_bc43__testmultiplegenomes.RAST.CDS.3836

79. palmitate acyl carrier protein ligase (rxn08016_c0), EC 6.2.1.20
   ATP + Palmitate + ACP → PPi + AMP + 2 H+ + Palmitoyl-ACP  (cytosol_0)
   Genes: (Lelliottia_amnigena_S43_bc43__testmultiplegenomes.RAST.CDS.3332 or Lelliottia_amnigena_S43_bc43__testmultiplegenomes.RAST.CDS.3333 or Lelliottia_amnigena_S43_bc43__testmultiplegenomes.RAST.CDS.3330 or Lelliottia_amnigena_S43_bc43__testmultiplegenomes.RAST.CDS.3331) or (Lelliottia_amnigena_S43_bc43__testmultiplegenomes.RAST.CDS.3333 or Lelliottia_amnigena_S43_bc43__testmultiplegenomes.RAST.CDS.3332 or Lelliottia_amnigena_S43_bc43__testmultiplegenomes.RAST.CDS.3330 or Lelliottia_amnigena_S43_bc43__testmultiplegenomes.RAST.CDS.3331)

80. glycerol-3-phosphate acyltransferase (C16:0) (rxn08549_c0), EC 2.3.1.15
   2 H+ + Glycerol-3-phosphate + Palmitoyl-ACP → ACP + 1-hexadecanoyl-sn-glycerol 3-phosphate  (cytosol_0)
   Genes: (Lelliottia_amnigena_S43_bc43__testmultiplegenomes.RAST.CDS.215 or Lelliottia_amnigena_S43_bc43__testmultiplegenomes.RAST.CDS.216) or Lelliottia_amnigena_S43_bc43__testmultiplegenomes.RAST.CDS.3836 or Lelliottia_amnigena_S43_bc43__testmultiplegenomes.RAST.CDS.7306

81. acyl-[acyl-carrier-protein] synthetase  (n-C8:0) (rxn08022_c0), EC 6.2.1.20, 6.2.1.47
   ATP + octanoate + ACP → PPi + AMP + H+ + Octanoyl-ACP  (cytosol_0)
   Genes: (Lelliottia_amnigena_S43_bc43__testmultiplegenomes.RAST.CDS.3332 or Lelliottia_amnigena_S43_bc43__testmultiplegenomes.RAST.CDS.3333 or Lelliottia_amnigena_S43_bc43__testmultiplegenomes.RAST.CDS.3330 or Lelliottia_amnigena_S43_bc43__testmultiplegenomes.RAST.CDS.3331) or (Lelliottia_amnigena_S43_bc43__testmultiplegenomes.RAST.CDS.3331 or Lelliottia_amnigena_S43_bc43__testmultiplegenomes.RAST.CDS.3330 or Lelliottia_amnigena_S43_bc43__testmultiplegenomes.RAST.CDS.3332 or Lelliottia_amnigena_S43_bc43__testmultiplegenomes.RAST.CDS.3333)

82. laurate acyl carrier protein ligase (rxn08020_c0), EC 6.2.1.20
   ATP + ddca + ACP → PPi + AMP + H+ + Dodecanoyl-ACP  (cytosol_0)
   Genes: Lelliottia_amnigena_S43_bc43__testmultiplegenomes.RAST.CDS.7306 or (Lelliottia_amnigena_S43_bc43__testmultiplegenomes.RAST.CDS.3330 or Lelliottia_amnigena_S43_bc43__testmultiplegenomes.RAST.CDS.3331 or Lelliottia_amnigena_S43_bc43__testmultiplegenomes.RAST.CDS.3333 or Lelliottia_amnigena_S43_bc43__testmultiplegenomes.RAST.CDS.3332) or (Lelliottia_amnigena_S43_bc43__testmultiplegenomes.RAST.CDS.3333 or Lelliottia_amnigena_S43_bc43__testmultiplegenomes.RAST.CDS.3332 or Lelliottia_amnigena_S43_bc43__testmultiplegenomes.RAST.CDS.3331 or Lelliottia_amnigena_S43_bc43__testmultiplegenomes.RAST.CDS.3330)

83. glycerol-3-phosphate acyltransferase (C12:0) (rxn08546_c0), EC 2.3.1.15
   Glycerol-3-phosphate + Dodecanoyl-ACP → ACP + 1-dodecanoyl-sn-glycerol 3-phosphate  (cytosol_0)
   Genes: (Lelliottia_amnigena_S43_bc43__testmultiplegenomes.RAST.CDS.215 or Lelliottia_amnigena_S43_bc43__testmultiplegenomes.RAST.CDS.216) or Lelliottia_amnigena_S43_bc43__testmultiplegenomes.RAST.CDS.7306 or Lelliottia_amnigena_S43_bc43__testmultiplegenomes.RAST.CDS.3836

84. acyl-[acyl-carrier-protein] synthetase  (n-C14:1) (rxn08015_c0), EC 6.2.1.20
   ATP + ACP + tetradecenoate → PPi + AMP + 2 H+ + Tetradecenoyl-ACP  (cytosol_0)
   Genes: Lelliottia_amnigena_S43_bc43__testmultiplegenomes.RAST.CDS.7306

85. glycerol-3-phosphate acyltransferase (C14:1) (rxn08548_c0), EC 2.3.1.15
   2 H+ + Glycerol-3-phosphate + Tetradecenoyl-ACP → ACP + 1-tetradec-7-enoyl-sn-glycerol 3-phosphate  (cytosol_0)
   Genes: (Lelliottia_amnigena_S43_bc43__testmultiplegenomes.RAST.CDS.216 or Lelliottia_amnigena_S43_bc43__testmultiplegenomes.RAST.CDS.215) or Lelliottia_amnigena_S43_bc43__testmultiplegenomes.RAST.CDS.7306 or Lelliottia_amnigena_S43_bc43__testmultiplegenomes.RAST.CDS.3836

86. Lysophospholipase L1 (2-acylglycerophosphotidate, n-C14:1) (periplasm) (rxn08798_c0), EC 3.1.1.5
   H2O + 1-tetradec-7-enoyl-sn-glycerol 3-phosphate → 2 H+ + Glycerol-3-phosphate + tetradecenoate  (cytosol_0)
   Genes: Lelliottia_amnigena_S43_bc43__testmultiplegenomes.RAST.CDS.4816 or Lelliottia_amnigena_S43_bc43__testmultiplegenomes.RAST.CDS.4815 or Lelliottia_amnigena_S43_bc43__testmultiplegenomes.RAST.CDS.4817 or Lelliottia_amnigena_S43_bc43__testmultiplegenomes.RAST.CDS.4813 or Lelliottia_amnigena_S43_bc43__testmultiplegenomes.RAST.CDS.4814

87. Phosphatidylglycerol synthase (n-C16:0) (rxn09111_c0), EC 2.7.8.5
   Glycerol-3-phosphate + CDP-1,2-dihexadecanoylglycerol ⇌ CMP + Phosphatidylglycerophosphate dihexadecanoyl  (cytosol_0)
   Genes: Lelliottia_amnigena_S43_bc43__testmultiplegenomes.RAST.CDS.697

88. phosphatidylglycerol phosphate phosphatase (n-C16:0) (rxn09104_c0), EC 3.1.3.27
   H2O + Phosphatidylglycerophosphate dihexadecanoyl → Phosphate + H+ + Phosphatidylglycerol dihexadecanoyl  (cytosol_0)
   Genes: Lelliottia_amnigena_S43_bc43__testmultiplegenomes.RAST.CDS.2069

89. apolipoprotein N-acyltransferase (phosphatidylglycerol, periplasm) (rxn08120_c0)
   applipoprotein + Phosphatidylglycerol dihexadecanoyl ⇌ H+ + Lipoprotein + 2-Acyl-sn-glycero-3-phosphoglycerol hexadecanoyl  (cytosol_0)
   Genes: Lelliottia_amnigena_S43_bc43__testmultiplegenomes.RAST.CDS.6531 or Lelliottia_amnigena_S43_bc43__testmultiplegenomes.RAST.CDS.6534 or Lelliottia_amnigena_S43_bc43__testmultiplegenomes.RAST.CDS.6532 or Lelliottia_amnigena_S43_bc43__testmultiplegenomes.RAST.CDS.6533

90. apolipoprotein N-acyltransferase (phosphatidylethanolamine, periplasm) (rxn08119_c0)
   applipoprotein + phosphatidylethanolamine dihexadecanoyl ⇌ H+ + Lipoprotein + 2-Acyl-sn-glycero-3-phosphoethanolamine (n-C16:0)  (cytosol_0)
   Genes: Lelliottia_amnigena_S43_bc43__testmultiplegenomes.RAST.CDS.6531 or Lelliottia_amnigena_S43_bc43__testmultiplegenomes.RAST.CDS.6533 or Lelliottia_amnigena_S43_bc43__testmultiplegenomes.RAST.CDS.6532 or Lelliottia_amnigena_S43_bc43__testmultiplegenomes.RAST.CDS.6534

91. 2-acyl-glycerophospho-ethanolamine acyltransferase (n-C16:0) (rxn07949_c0), EC 2.3.1.40
   ATP + Palmitate + 2-Acyl-sn-glycero-3-phosphoethanolamine (n-C16:0) → PPi + AMP + H+ + phosphatidylethanolamine dihexadecanoyl  (cytosol_0)
   Genes: (Lelliottia_amnigena_S43_bc43__testmultiplegenomes.RAST.CDS.3332 or Lelliottia_amnigena_S43_bc43__testmultiplegenomes.RAST.CDS.3333 or Lelliottia_amnigena_S43_bc43__testmultiplegenomes.RAST.CDS.3331 or Lelliottia_amnigena_S43_bc43__testmultiplegenomes.RAST.CDS.3330) or (Lelliottia_amnigena_S43_bc43__testmultiplegenomes.RAST.CDS.3330 or Lelliottia_amnigena_S43_bc43__testmultiplegenomes.RAST.CDS.3331 or Lelliottia_amnigena_S43_bc43__testmultiplegenomes.RAST.CDS.3332 or Lelliottia_amnigena_S43_bc43__testmultiplegenomes.RAST.CDS.3333)

92. 2-acyl-glycerophospho-glycerol acyltransferase (n-C16:0) (rxn07963_c0), EC 2.3.1.40
   ATP + Palmitate + 2-Acyl-sn-glycero-3-phosphoglycerol hexadecanoyl → PPi + AMP + H+ + Phosphatidylglycerol dihexadecanoyl  (cytosol_0)
   Genes: (Lelliottia_amnigena_S43_bc43__testmultiplegenomes.RAST.CDS.3331 or Lelliottia_amnigena_S43_bc43__testmultiplegenomes.RAST.CDS.3330 or Lelliottia_amnigena_S43_bc43__testmultiplegenomes.RAST.CDS.3333 or Lelliottia_amnigena_S43_bc43__testmultiplegenomes.RAST.CDS.3332) or (Lelliottia_amnigena_S43_bc43__testmultiplegenomes.RAST.CDS.3331 or Lelliottia_amnigena_S43_bc43__testmultiplegenomes.RAST.CDS.3330 or Lelliottia_amnigena_S43_bc43__testmultiplegenomes.RAST.CDS.3333 or Lelliottia_amnigena_S43_bc43__testmultiplegenomes.RAST.CDS.3332)

93. Lysophospholipase L2 (2-acylglycerophosphoglycerol, n-C16:0) (rxn08848_c0), EC 3.1.1.5
   H2O + 2-Acyl-sn-glycero-3-phosphoglycerol hexadecanoyl ⇌ H+ + Palmitate + Glycerophosphoglycerol  (cytosol_0)
   Genes: Lelliottia_amnigena_S43_bc43__testmultiplegenomes.RAST.CDS.4817 or Lelliottia_amnigena_S43_bc43__testmultiplegenomes.RAST.CDS.4814 or Lelliottia_amnigena_S43_bc43__testmultiplegenomes.RAST.CDS.4813 or Lelliottia_amnigena_S43_bc43__testmultiplegenomes.RAST.CDS.4816 or Lelliottia_amnigena_S43_bc43__testmultiplegenomes.RAST.CDS.4815

94. Lysophospholipase L2 (2-acylglycerophosphotidate, n-C16:0) (rxn08820_c0), EC 3.1.1.5
   H2O + 2-hexadecanoyl-sn-glycerol 3-phosphate ⇌ 2 H+ + Glycerol-3-phosphate + Palmitate  (cytosol_0)
   Genes: Lelliottia_amnigena_S43_bc43__testmultiplegenomes.RAST.CDS.4817 or Lelliottia_amnigena_S43_bc43__testmultiplegenomes.RAST.CDS.4814 or Lelliottia_amnigena_S43_bc43__testmultiplegenomes.RAST.CDS.4813 or Lelliottia_amnigena_S43_bc43__testmultiplegenomes.RAST.CDS.4816 or Lelliottia_amnigena_S43_bc43__testmultiplegenomes.RAST.CDS.4815

95. Phosphatidylglycerol synthase (n-C18:1) (rxn09114_c0), EC 2.7.8.5
   Glycerol-3-phosphate + CDP-1,2-dioctadec-11-enoylglycerol ⇌ CMP + Phosphatidylglycerophosphate dioctadec-11-enoyl  (cytosol_0)
   Genes: Lelliottia_amnigena_S43_bc43__testmultiplegenomes.RAST.CDS.697

96. phosphatidylglycerol phosphate phosphatase (n-C18:1) (rxn09107_c0), EC 3.1.3.27
   H2O + Phosphatidylglycerophosphate dioctadec-11-enoyl → Phosphate + H+ + Phosphatidylglycerol dioctadec-11-enoyl  (cytosol_0)
   Genes: Lelliottia_amnigena_S43_bc43__testmultiplegenomes.RAST.CDS.2069

97. Lysophospholipase L2 (2-acylglycerophosphotidate, n-C18:0) (rxn08822_c0), EC 3.1.1.5
   H2O + 2-octadecanoyl-sn-glycerol 3-phosphate ⇌ 2 H+ + Glycerol-3-phosphate + ocdca  (cytosol_0)
   Genes: Lelliottia_amnigena_S43_bc43__testmultiplegenomes.RAST.CDS.4817 or Lelliottia_amnigena_S43_bc43__testmultiplegenomes.RAST.CDS.4813 or Lelliottia_amnigena_S43_bc43__testmultiplegenomes.RAST.CDS.4814 or Lelliottia_amnigena_S43_bc43__testmultiplegenomes.RAST.CDS.4816 or Lelliottia_amnigena_S43_bc43__testmultiplegenomes.RAST.CDS.4815

98. isopentadecanoyl-glycerol-3-phosphate O-acyltransferase (rxn10208_c0), EC 2.3.1.15
   Glycerol-3-phosphate + fa3coa → CoA + 1-isopentadecanoyl-sn-glycerol 3-phosphate  (cytosol_0)
   Genes: (Lelliottia_amnigena_S43_bc43__testmultiplegenomes.RAST.CDS.215 or Lelliottia_amnigena_S43_bc43__testmultiplegenomes.RAST.CDS.216) or Lelliottia_amnigena_S43_bc43__testmultiplegenomes.RAST.CDS.3836

99. Lysophospholipase L1 (2-acylglycerophosphotidate, n-C18:0) (periplasm) (rxn08801_c0), EC 3.1.1.5
   H2O + 1-octadecanoyl-sn-glycerol 3-phosphate ⇌ H+ + Glycerol-3-phosphate + ocdca  (cytosol_0)
   Genes: Lelliottia_amnigena_S43_bc43__testmultiplegenomes.RAST.CDS.4813 or Lelliottia_amnigena_S43_bc43__testmultiplegenomes.RAST.CDS.4814 or Lelliottia_amnigena_S43_bc43__testmultiplegenomes.RAST.CDS.4817 or Lelliottia_amnigena_S43_bc43__testmultiplegenomes.RAST.CDS.4815 or Lelliottia_amnigena_S43_bc43__testmultiplegenomes.RAST.CDS.4816

100. isohexadecanoyl-CDPdiacylglycerol:sn-glycerol-3-phosphate 3-phosphatidyltransferase (rxn10264_c0), EC 2.7.8.5
   Glycerol-3-phosphate + CDP-1,2-diisohexadecanoylglycerol ⇌ CMP + Diisohexadecanoylphosphatidylglycerophosphate  (cytosol_0)
   Genes: Lelliottia_amnigena_S43_bc43__testmultiplegenomes.RAST.CDS.697

101. isohexadecanoyl-Phosphatidylglycerophosphate phosphohydrolase (rxn10270_c0), EC 3.1.3.27
   H2O + Diisohexadecanoylphosphatidylglycerophosphate → Phosphate + H+ + Diisohexadecanoylphosphatidylglycerol  (cytosol_0)
   Genes: Lelliottia_amnigena_S43_bc43__testmultiplegenomes.RAST.CDS.2069

102. Lysophospholipase L2 (2-acylglycerophosphotidate, n-C16:1) (rxn08821_c0), EC 3.1.1.5
   H2O + 2-hexadec-9-enoyl-sn-glycerol 3-phosphate ⇌ 2 H+ + Glycerol-3-phosphate + hexadecenoate  (cytosol_0)
   Genes: Lelliottia_amnigena_S43_bc43__testmultiplegenomes.RAST.CDS.4816 or Lelliottia_amnigena_S43_bc43__testmultiplegenomes.RAST.CDS.4815 or Lelliottia_amnigena_S43_bc43__testmultiplegenomes.RAST.CDS.4817 or Lelliottia_amnigena_S43_bc43__testmultiplegenomes.RAST.CDS.4814 or Lelliottia_amnigena_S43_bc43__testmultiplegenomes.RAST.CDS.4813

103. Phosphatidylglycerol synthase (n-C18:0) (rxn09113_c0), EC 2.7.8.5
   Glycerol-3-phosphate + CDP-1,2-dioctadecanoylglycerol ⇌ CMP + Phosphatidylglycerophosphate dioctadecanoyl  (cytosol_0)
   Genes: Lelliottia_amnigena_S43_bc43__testmultiplegenomes.RAST.CDS.697

104. phosphatidylglycerol phosphate phosphatase (n-C18:0) (rxn09106_c0), EC 3.1.3.27
   H2O + Phosphatidylglycerophosphate dioctadecanoyl → Phosphate + H+ + Phosphatidylglycerol dioctadecanoyl  (cytosol_0)
   Genes: Lelliottia_amnigena_S43_bc43__testmultiplegenomes.RAST.CDS.2069

105. stearoyl-cardiolipin synthase (rxn10336_c0)
   2 Phosphatidylglycerol dioctadecanoyl → Glycerol + Stearoylcardiolipin (B. subtilis)  (cytosol_0)
   Genes: unknown gene

106. glycerol-3-phosphate acyltransferase (C14:0) (rxn08547_c0), EC 2.3.1.15
   Glycerol-3-phosphate + Myristoyl-ACP → ACP + 1-tetradecanoyl-sn-glycerol 3-phosphate  (cytosol_0)
   Genes: (Lelliottia_amnigena_S43_bc43__testmultiplegenomes.RAST.CDS.216 or Lelliottia_amnigena_S43_bc43__testmultiplegenomes.RAST.CDS.215) or Lelliottia_amnigena_S43_bc43__testmultiplegenomes.RAST.CDS.3836

107. 1-tetradecanoyl-sn-glycerol 3-phosphate O-acyltransferase (n-C14:0) (rxn08084_c0), EC 2.3.1.51
   H+ + Myristoyl-ACP + 1-tetradecanoyl-sn-glycerol 3-phosphate → ACP + 1,2-ditetradecanoyl-sn-glycerol 3-phosphate  (cytosol_0)
   Genes: Lelliottia_amnigena_S43_bc43__testmultiplegenomes.RAST.CDS.3738

108. CDP-diacylglycerol synthetase (n-C14:0) (rxn08307_c0), EC 2.7.7.41
   CTP + 1,2-ditetradecanoyl-sn-glycerol 3-phosphate → PPi + H+ + CDP-1,2-ditetradecanoylglycerol  (cytosol_0)
   Genes: Lelliottia_amnigena_S43_bc43__testmultiplegenomes.RAST.CDS.5866 or Lelliottia_amnigena_S43_bc43__testmultiplegenomes.RAST.CDS.5865

109. Phosphatidylserine syntase (n-C14:0) (rxn09206_c0), EC 2.7.8.8
   L-Serine + CDP-1,2-ditetradecanoylglycerol → CMP + 2 H+ + phosphatidylserine ditetradecanoyl  (cytosol_0)
   Genes: Lelliottia_amnigena_S43_bc43__testmultiplegenomes.RAST.CDS.2888

110. Phosphatidylserine decarboxylase (n-C14:0) (rxn09198_c0), EC 4.1.1.65
   2 H+ + phosphatidylserine ditetradecanoyl → CO2 + phosphatidylethanolamine ditetradecanoyl  (cytosol_0)
   Genes: Lelliottia_amnigena_S43_bc43__testmultiplegenomes.RAST.CDS.77

111. CDP-Diacylglycerol pyrophostatase (n-C14:0) (rxn08200_c0), EC 3.6.1.26
   H2O + CDP-1,2-ditetradecanoylglycerol → CMP + H+ + 1,2-ditetradecanoyl-sn-glycerol 3-phosphate  (cytosol_0)
   Genes: Lelliottia_amnigena_S43_bc43__testmultiplegenomes.RAST.CDS.4951

112. Phosphatidylglycerol synthase (n-C14:0) (rxn09109_c0), EC 2.7.8.5
   Glycerol-3-phosphate + CDP-1,2-ditetradecanoylglycerol ⇌ CMP + Phosphatidylglycerophosphate ditetradecanoyl  (cytosol_0)
   Genes: Lelliottia_amnigena_S43_bc43__testmultiplegenomes.RAST.CDS.697

113. phosphatidylglycerol phosphate phosphatase (n-C14:0) (rxn09102_c0), EC 3.1.3.27
   H2O + Phosphatidylglycerophosphate ditetradecanoyl → Phosphate + H+ + Phosphatidylglycerol ditetradecanoyl  (cytosol_0)
   Genes: Lelliottia_amnigena_S43_bc43__testmultiplegenomes.RAST.CDS.2069

114. Lysophospholipase L1 (2-acylglycerophosphotidate, n-C14:0) (periplasm) (rxn08797_c0), EC 3.1.1.5
   H2O + 1-tetradecanoyl-sn-glycerol 3-phosphate ⇌ H+ + Glycerol-3-phosphate + Myristic acid  (cytosol_0)
   Genes: Lelliottia_amnigena_S43_bc43__testmultiplegenomes.RAST.CDS.4816 or Lelliottia_amnigena_S43_bc43__testmultiplegenomes.RAST.CDS.4815 or Lelliottia_amnigena_S43_bc43__testmultiplegenomes.RAST.CDS.4817 or Lelliottia_amnigena_S43_bc43__testmultiplegenomes.RAST.CDS.4813 or Lelliottia_amnigena_S43_bc43__testmultiplegenomes.RAST.CDS.4814

115. isotetradecanoyl-glycerol-3-phosphate O-acyltransferase (rxn10207_c0), EC 2.3.1.15
   Glycerol-3-phosphate + fa1coa → CoA + 1-isotetradecanoyl-sn-glycerol 3-phosphate  (cytosol_0)
   Genes: (Lelliottia_amnigena_S43_bc43__testmultiplegenomes.RAST.CDS.215 or Lelliottia_amnigena_S43_bc43__testmultiplegenomes.RAST.CDS.216) or Lelliottia_amnigena_S43_bc43__testmultiplegenomes.RAST.CDS.3836

116. myristoyl-glycerol-3-phosphate O-acyltransferase (rxn10203_c0), EC 2.3.1.15
   Glycerol-3-phosphate + Myristoyl-CoA → CoA + 1-tetradecanoyl-sn-glycerol 3-phosphate  (cytosol_0)
   Genes: (Lelliottia_amnigena_S43_bc43__testmultiplegenomes.RAST.CDS.216 or Lelliottia_amnigena_S43_bc43__testmultiplegenomes.RAST.CDS.215) or Lelliottia_amnigena_S43_bc43__testmultiplegenomes.RAST.CDS.3836

117. glycerol-3-phosphate acyltransferase (C18:1) (rxn08552_c0), EC 2.3.1.15
   2 H+ + Glycerol-3-phosphate + Octadecenoyl-ACP → ACP + 1-octadec-11-enoyl-sn-glycerol 3-phosphate  (cytosol_0)
   Genes: (Lelliottia_amnigena_S43_bc43__testmultiplegenomes.RAST.CDS.215 or Lelliottia_amnigena_S43_bc43__testmultiplegenomes.RAST.CDS.216) or Lelliottia_amnigena_S43_bc43__testmultiplegenomes.RAST.CDS.3836

118. 1-octadec-7-enoyl-sn-glycerol 3-phosphate O-acyltransferase (n-C18:1) (rxn08089_c0), EC 2.3.1.51
   H+ + Octadecenoyl-ACP + 1-octadec-11-enoyl-sn-glycerol 3-phosphate → ACP + 1,2-dioctadec-11-enoyl-sn-glycerol 3-phosphate  (cytosol_0)
   Genes: Lelliottia_amnigena_S43_bc43__testmultiplegenomes.RAST.CDS.3738

119. diacylglycerol kinase (n-C18:1) (rxn08300_c0), EC 2.7.1.107
   ATP + 1,2-Diacyl-sn-glycerol dioctadec-11-enoyl ⇌ ADP + 1,2-dioctadec-11-enoyl-sn-glycerol 3-phosphate  (cytosol_0)
   Genes: Lelliottia_amnigena_S43_bc43__testmultiplegenomes.RAST.CDS.214 or Lelliottia_amnigena_S43_bc43__testmultiplegenomes.RAST.CDS.213

120. CDP-diacylglycerol synthetase (n-C18:1) (rxn08312_c0), EC 2.7.7.41
   CTP + 1,2-dioctadec-11-enoyl-sn-glycerol 3-phosphate → PPi + H+ + CDP-1,2-dioctadec-11-enoylglycerol  (cytosol_0)
   Genes: Lelliottia_amnigena_S43_bc43__testmultiplegenomes.RAST.CDS.5865 or Lelliottia_amnigena_S43_bc43__testmultiplegenomes.RAST.CDS.5866

121. CDP-Diacylglycerol pyrophostatase (n-C18:1) (rxn08205_c0), EC 3.6.1.26
   H2O + CDP-1,2-dioctadec-11-enoylglycerol → CMP + H+ + 1,2-dioctadec-11-enoyl-sn-glycerol 3-phosphate  (cytosol_0)
   Genes: Lelliottia_amnigena_S43_bc43__testmultiplegenomes.RAST.CDS.4951

122. Phosphatidylserine syntase (n-C18:1) (rxn09211_c0), EC 2.7.8.8
   L-Serine + CDP-1,2-dioctadec-11-enoylglycerol → CMP + 2 H+ + phosphatidylserine dioctadec-11-enoyl  (cytosol_0)
   Genes: Lelliottia_amnigena_S43_bc43__testmultiplegenomes.RAST.CDS.2888

123. Phosphatidylserine decarboxylase (n-C18:1) (rxn09203_c0), EC 4.1.1.65
   2 H+ + phosphatidylserine dioctadec-11-enoyl → CO2 + phosphatidylethanolamine dioctadec-11-enoyl  (cytosol_0)
   Genes: Lelliottia_amnigena_S43_bc43__testmultiplegenomes.RAST.CDS.77

124. Phosphatidylglycerol synthase (n-C14:1) (rxn09110_c0), EC 2.7.8.5
   Glycerol-3-phosphate + CDP-1,2-ditetradec-7-enoylglycerol ⇌ CMP + Phosphatidylglycerophosphate ditetradec-7-enoyl  (cytosol_0)
   Genes: Lelliottia_amnigena_S43_bc43__testmultiplegenomes.RAST.CDS.697

125. phosphatidylglycerol phosphate phosphatase (n-C14:1) (rxn09103_c0), EC 3.1.3.27
   H2O + Phosphatidylglycerophosphate ditetradec-7-enoyl → Phosphate + H+ + Phosphatidylglycerol ditetradec-7-enoyl  (cytosol_0)
   Genes: Lelliottia_amnigena_S43_bc43__testmultiplegenomes.RAST.CDS.2069

126. Lysophospholipase L2 (2-acylglycerophosphotidate, n-C14:0) (rxn08818_c0), EC 3.1.1.5
   H2O + 2-tetradecanoyl-sn-glycerol 3-phosphate ⇌ 2 H+ + Glycerol-3-phosphate + Myristic acid  (cytosol_0)
   Genes: Lelliottia_amnigena_S43_bc43__testmultiplegenomes.RAST.CDS.4814 or Lelliottia_amnigena_S43_bc43__testmultiplegenomes.RAST.CDS.4813 or Lelliottia_amnigena_S43_bc43__testmultiplegenomes.RAST.CDS.4817 or Lelliottia_amnigena_S43_bc43__testmultiplegenomes.RAST.CDS.4815 or Lelliottia_amnigena_S43_bc43__testmultiplegenomes.RAST.CDS.4816

127. Glycerophosphodiester phosphodiesterase (Glycerophosphoserine) (rxn08668_c0), EC 3.1.4.46
   H2O + Glycerophosphoserine ⇌ L-Serine + H+ + Glycerol-3-phosphate  (cytosol_0)
   Genes: Lelliottia_amnigena_S43_bc43__testmultiplegenomes.RAST.CDS.4551 or Lelliottia_amnigena_S43_bc43__testmultiplegenomes.RAST.CDS.4549 or Lelliottia_amnigena_S43_bc43__testmultiplegenomes.RAST.CDS.4550

128. isohexadecanoyl-CDPdiacylglycerol-serine O-phosphatidyltransferase (rxn10231_c0), EC 2.7.8.8
   L-Serine + CDP-1,2-diisohexadecanoylglycerol → CMP + 2 H+ + Diisohexadecanoylphosphatidylserine  (cytosol_0)
   Genes: Lelliottia_amnigena_S43_bc43__testmultiplegenomes.RAST.CDS.2888

129. isohexadecanoyl-phosphatidylserine decarboxylase (rxn10237_c0), EC 4.1.1.65
   2 H+ + Diisohexadecanoylphosphatidylserine → CO2 + Diisohexadecanoylphosphatidylethanolamine  (cytosol_0)
   Genes: Lelliottia_amnigena_S43_bc43__testmultiplegenomes.RAST.CDS.77

130. isotetradecanoyl-CDPdiacylglycerol-serine O-phosphatidyltransferase (rxn10228_c0), EC 2.7.8.8
   L-Serine + CDP-1,2-diisotetradecanoylglycerol → CMP + 2 H+ + Diisotetradecanoylphosphatidylserine  (cytosol_0)
   Genes: Lelliottia_amnigena_S43_bc43__testmultiplegenomes.RAST.CDS.2888

131. isotetradecanoyl-phosphatidylserine decarboxylase (rxn10234_c0), EC 4.1.1.65
   2 H+ + Diisotetradecanoylphosphatidylserine → CO2 + Diisotetradecanoylphosphatidylethanolamine  (cytosol_0)
   Genes: Lelliottia_amnigena_S43_bc43__testmultiplegenomes.RAST.CDS.77

132. L-Serine hydro-lyase (adding homocysteine) (rxn00953_c0), EC 4.2.1.22
   L-Serine + Homocysteine ⇌ H2O + Cystathionine  (cytosol_0)
   Genes: Lelliottia_amnigena_S43_bc43__testmultiplegenomes.RAST.CDS.7670 or Lelliottia_amnigena_S43_bc43__testmultiplegenomes.RAST.CDS.7669 or Lelliottia_amnigena_S43_bc43__testmultiplegenomes.RAST.CDS.7671

133. Cystathionine L-homocysteine-lyase (deaminating) (rxn00950_c0), EC 4.4.1.8
   H2O + Cystathionine → NH3 + Pyruvate + Homocysteine  (cytosol_0)
   Genes: Lelliottia_amnigena_S43_bc43__testmultiplegenomes.RAST.CDS.3716 or Lelliottia_amnigena_S43_bc43__testmultiplegenomes.RAST.CDS.3717

134. Phosphatidylserine syntase (n-C16:1) (rxn09209_c0), EC 2.7.8.8
   L-Serine + CDP-1,2-dihexadec-9-enoylglycerol → CMP + 2 H+ + phosphatidylserine dihexadec-9-enoyl  (cytosol_0)
   Genes: Lelliottia_amnigena_S43_bc43__testmultiplegenomes.RAST.CDS.2888

135. Phosphatidylserine decarboxylase (n-C16:1) (rxn09201_c0), EC 4.1.1.65
   2 H+ + phosphatidylserine dihexadec-9-enoyl → CO2 + phosphatidylethanolamine dihexadec-9enoyl  (cytosol_0)
   Genes: Lelliottia_amnigena_S43_bc43__testmultiplegenomes.RAST.CDS.77

136. anteisopentadecanoyl-CDPdiacylglycerol-serine O-phosphatidyltransferase (rxn10230_c0), EC 2.7.8.8
   L-Serine + CDP-1,2-dianteisopentadecanoylglycerol → CMP + 2 H+ + Dianteisopentadecanoylphosphatidylserine  (cytosol_0)
   Genes: Lelliottia_amnigena_S43_bc43__testmultiplegenomes.RAST.CDS.2888

137. anteisopentadecanoyl-phosphatidylserine decarboxylase (rxn10236_c0), EC 4.1.1.65
   2 H+ + Dianteisopentadecanoylphosphatidylserine → CO2 + Dianteisopentadecanoylphosphatidylethanolamine  (cytosol_0)
   Genes: Lelliottia_amnigena_S43_bc43__testmultiplegenomes.RAST.CDS.77

138. anteisoheptadecanoyl-CDPdiacylglycerol-serine O-phosphatidyltransferase (rxn10227_c0), EC 2.7.8.8
   L-Serine + CDP-1,2-dianteisoheptadecanoylglycerol → CMP + 2 H+ + Dianteisoheptadecanoylphosphatidylserine  (cytosol_0)
   Genes: Lelliottia_amnigena_S43_bc43__testmultiplegenomes.RAST.CDS.2888

139. anteisoheptadecanoyl-phosphatidylserine decarboxylase (rxn10233_c0), EC 4.1.1.65
   2 H+ + Dianteisoheptadecanoylphosphatidylserine → CO2 + Dianteisoheptadecanoylphosphatidylethanolamine  (cytosol_0)
   Genes: Lelliottia_amnigena_S43_bc43__testmultiplegenomes.RAST.CDS.77

140. Phosphatidylserine syntase (n-C18:0) (rxn09210_c0), EC 2.7.8.8
   L-Serine + CDP-1,2-dioctadecanoylglycerol → CMP + 2 H+ + phosphatidylserine dioctadecanoyl  (cytosol_0)
   Genes: Lelliottia_amnigena_S43_bc43__testmultiplegenomes.RAST.CDS.2888

141. Phosphatidylserine decarboxylase (n-C18:0) (rxn09202_c0), EC 4.1.1.65
   2 H+ + phosphatidylserine dioctadecanoyl → CO2 + phosphatidylethanolamine dioctadecanoyl  (cytosol_0)
   Genes: Lelliottia_amnigena_S43_bc43__testmultiplegenomes.RAST.CDS.77

142. Phosphatidylserine syntase (n-C12:0) (rxn09205_c0), EC 2.7.8.8
   L-Serine + CDP-1,2-didodecanoylglycerol → CMP + 2 H+ + phosphatidylserine didodecanoyl  (cytosol_0)
   Genes: Lelliottia_amnigena_S43_bc43__testmultiplegenomes.RAST.CDS.2888

143. Phosphatidylserine decarboxylase (n-C12:0) (rxn09197_c0), EC 4.1.1.65
   2 H+ + phosphatidylserine didodecanoyl → CO2 + phosphatidylethanolamine didodecanoyl  (cytosol_0)
   Genes: Lelliottia_amnigena_S43_bc43__testmultiplegenomes.RAST.CDS.77

144. isopentadecanoyl-CDPdiacylglycerol-serine O-phosphatidyltransferase (rxn10229_c0), EC 2.7.8.8
   L-Serine + CDP-1,2-diisopentadecanoylglycerol → CMP + 2 H+ + Diisopentadecanoylphosphatidylserine  (cytosol_0)
   Genes: Lelliottia_amnigena_S43_bc43__testmultiplegenomes.RAST.CDS.2888

145. isopentadecanoyl-phosphatidylserine decarboxylase (rxn10235_c0), EC 4.1.1.65
   2 H+ + Diisopentadecanoylphosphatidylserine → CO2 + Diisopentadecanoylphosphatidylethanolamine  (cytosol_0)
   Genes: Lelliottia_amnigena_S43_bc43__testmultiplegenomes.RAST.CDS.77

146. isoheptadecanoyl-CDPdiacylglycerol-serine O-phosphatidyltransferase (rxn10226_c0), EC 2.7.8.8
   L-Serine + CDP-1,2-diisoheptadecanoylglycerol → CMP + 2 H+ + Diisoheptadecanoylphosphatidylserine  (cytosol_0)
   Genes: Lelliottia_amnigena_S43_bc43__testmultiplegenomes.RAST.CDS.2888

147. isoheptadecanoyl-phosphatidylserine decarboxylase (rxn10232_c0), EC 4.1.1.65
   2 H+ + Diisoheptadecanoylphosphatidylserine → CO2 + Diisoheptadecanoylphosphatidylethanolamine  (cytosol_0)
   Genes: Lelliottia_amnigena_S43_bc43__testmultiplegenomes.RAST.CDS.77

148. Phosphatidylserine syntase (n-C14:1) (rxn09207_c0), EC 2.7.8.8
   L-Serine + CDP-1,2-ditetradec-7-enoylglycerol → CMP + 2 H+ + phosphatidylserine ditetradec-7-enoyl  (cytosol_0)
   Genes: Lelliottia_amnigena_S43_bc43__testmultiplegenomes.RAST.CDS.2888

149. Phosphatidylserine decarboxylase (n-C14:1) (rxn09199_c0), EC 4.1.1.65
   2 H+ + phosphatidylserine ditetradec-7-enoyl → CO2 + phosphatidylethanolamine ditetradec-7-enoyl  (cytosol_0)
   Genes: Lelliottia_amnigena_S43_bc43__testmultiplegenomes.RAST.CDS.77

150. Phosphatidylserine syntase (n-C16:0) (rxn09208_c0), EC 2.7.8.8
   L-Serine + CDP-1,2-dihexadecanoylglycerol → CMP + 2 H+ + phosphatidylserine dihexadecanoyl  (cytosol_0)
   Genes: Lelliottia_amnigena_S43_bc43__testmultiplegenomes.RAST.CDS.2888

151. Phosphatidylserine decarboxylase (n-C16:0) (rxn09200_c0), EC 4.1.1.65
   2 H+ + phosphatidylserine dihexadecanoyl → CO2 + phosphatidylethanolamine dihexadecanoyl  (cytosol_0)
   Genes: Lelliottia_amnigena_S43_bc43__testmultiplegenomes.RAST.CDS.77

152. anteisoheptadecanoyl-glycerol-3-phosphate O-acyltransferase (rxn10206_c0), EC 2.3.1.15
   Glycerol-3-phosphate + fa12coa → CoA + 1-anteisoheptadecanoyl-sn-glycerol 3-phosphate  (cytosol_0)
   Genes: (Lelliottia_amnigena_S43_bc43__testmultiplegenomes.RAST.CDS.216 or Lelliottia_amnigena_S43_bc43__testmultiplegenomes.RAST.CDS.215) or Lelliottia_amnigena_S43_bc43__testmultiplegenomes.RAST.CDS.3836